Valine, leucine and isoleucine biosynthesis - Eikenella exigua
KEGG pathway eex00290
Organism: Eikenella exigua (Prokaryotes > Bacteria > Betaproteobacteria > Eikenella)
Projected from a reference pathway through KEGG orthologs, so not all of it need apply to this organism.
Class: Metabolism > Amino acid metabolism

Reactions:
  (S)-2-Acetolactate <=> 3-Hydroxy-3-methyl-2-oxobutanoic acid (R05071, EC 1.1.1.86). Catalysed by ketol-acid reductoisomerase: ilvC (EZJ17_00840).
  3-Hydroxy-3-methyl-2-oxobutanoic acid <=> (R)-2,3-Dihydroxy-3-methylbutanoate. (R)-2,3-Dihydroxy-3-methylbutanoate + NADP+ <=> 3-Hydroxy-3-methyl-2-oxobutanoic acid + NADPH + H+ (R04440, EC 1.1.1.86). Catalysed by ketol-acid reductoisomerase: ilvC.
  (S)-2-Aceto-2-hydroxybutanoate <=> (R)-3-Hydroxy-3-methyl-2-oxopentanoate (R05069, EC 1.1.1.86). Catalysed by ketol-acid reductoisomerase: ilvC.
  (R)-3-Hydroxy-3-methyl-2-oxopentanoate <=> (R)-2,3-Dihydroxy-3-methylpentanoate. (R)-2,3-Dihydroxy-3-methylpentanoate + NADP+ <=> (R)-3-Hydroxy-3-methyl-2-oxopentanoate + NADPH + H+ (R05068, EC 1.1.1.86). Catalysed by ketol-acid reductoisomerase: ilvC.
  L-Threonine => 2-Oxobutanoate. L-Threonine <=> 2-Oxobutanoate + Ammonia (R00996, EC 4.3.1.19). Catalysed by threonine dehydratase: ilvA (EZJ17_04265).
